Pathway: Arginine biosynthesis - Aggregatimonas sangjinii
KEGG pathway asag00220
Organism: Aggregatimonas sangjinii (Prokaryotes > Bacteria > Bacteroidota > Aggregatimonas)
Genes are placed on KEGG's reference pathway by orthology. The organism may not use every step.
Class: Metabolism > Amino acid metabolism

## Arginine biosynthesis, glutamate => acetylcitrulline => arginine (module M00845, partly present)
1) L-Glutamate => N-Acetyl-L-glutamate. Reaction R00259. No gene is listed for this step.
2) N-Acetyl-L-glutamate => N-Acetyl-L-glutamate 5-phosphate. ATP + N-Acetyl-L-glutamate <=> ADP + N-Acetyl-L-glutamate 5-phosphate (R02649, EC 2.7.2.8). Catalysed by acetylglutamate kinase: argB (FGM00_00470).
3) N-Acetyl-L-glutamate 5-phosphate => N-Acetyl-L-glutamate 5-semialdehyde. N-Acetyl-L-glutamate 5-semialdehyde + Orthophosphate + NADP+ <=> N-Acetyl-L-glutamate 5-phosphate + NADPH + H+ (R03443, EC 1.2.1.38). Catalysed by N-acetyl-gamma-glutamyl-phosphate reductase: FGM00_00500.
4) N-Acetyl-L-glutamate 5-semialdehyde => N-Acetylornithine. N-Acetylornithine + 2-Oxoglutarate <=> N-Acetyl-L-glutamate 5-semialdehyde + L-Glutamate (R02283, EC 2.6.1.11). Catalysed by acetylornithine/N-succinyldiaminopimelate aminotransferase: FGM00_00490, FGM00_10555.
5) N-Acetylornithine + Carbamoyl phosphate => N-Acetyl-L-citrulline. Reaction R07245. No gene is listed for this step.
6) N-Acetyl-L-citrulline => L-Citrulline. N-Acetyl-L-citrulline + H2O <=> Acetate + L-Citrulline (R09107, EC 3.5.1.16). Catalysed by acetylornithine deacetylase: FGM00_00465.
7) L-Citrulline + L-Aspartate => N-(L-Arginino)succinate. ATP + L-Citrulline + L-Aspartate <=> AMP + Diphosphate + N-(L-Arginino)succinate (R01954, EC 6.3.4.5). Catalysed by argininosuccinate synthase: argG (FGM00_00505).
8) N-(L-Arginino)succinate => L-Arginine + Fumarate. N-(L-Arginino)succinate <=> Fumarate + L-Arginine (R01086, EC 4.3.2.1). Catalysed by argininosuccinate lyase: argH (FGM00_00460).

## Ornithine-ammonia cycle (module M00978, partly present)
1) Ammonia => L-Glutamine. ATP + L-Glutamate + Ammonia <=> ADP + Orthophosphate + L-Glutamine (R00253, EC 6.3.1.2). Catalysed by glutamine synthetase: FGM00_12355, FGM00_12360.
2) L-Glutamine => Carbamoyl phosphate. 2 ATP + L-Glutamine + HCO3- + H2O <=> 2 ADP + Orthophosphate + L-Glutamate + Carbamoyl phosphate (R00575, EC 6.3.5.5). Catalysed by carbamoyl-phosphate synthase large subunit: carB (FGM00_09605); carbamoyl-phosphate synthase small subunit: carA (FGM00_13320).
3) Carbamoyl phosphate => L-Citrulline. Reaction R01398. No gene is listed for this step.
4) L-Citrulline => N-(L-Arginino)succinate. Reaction R01954 (argG), as in step 7 of module M00845.
5) N-(L-Arginino)succinate => L-Arginine. Reaction R01086 (argH), as in step 8 of module M00845.
6) L-Arginine => CO2 + Ammonia. Reaction R13308. No gene is listed for this step.

## Further reactions
N-Acetylornithine => L-Ornithine. N-Acetylornithine + H2O <=> Acetate + L-Ornithine (R00669, EC 3.5.1.16). Catalysed by acetylornithine deacetylase: FGM00_00465.
L-Glutamate <=> Ammonia. L-Glutamate + NADP+ + H2O <=> 2-Oxoglutarate + Ammonia + NADPH + H+ (R00248, EC 1.4.1.4). Catalysed by glutamate dehydrogenase (NADP+): FGM00_19075.
L-Glutamine => Ammonia. L-Glutamine + H2O <=> L-Glutamate + Ammonia (R00256, EC 3.5.1.2, 6.3.5.5). Catalysed by glutaminase: FGM00_04505; carbamoyl-phosphate synthase large subunit: carB; carbamoyl-phosphate synthase small subunit: carA.
2-Oxoglutarate => L-Glutamate. L-Aspartate + 2-Oxoglutarate <=> Oxaloacetate + L-Glutamate (R00355, EC 2.6.1.1). Catalysed by aspartate aminotransferase: FGM00_02895, FGM00_03165.
